A KEGG organism pathway
Organism: Venturia canescens (Eukaryotes > Animals > Insects > Hymenoptera)
Derived from the reference map by orthology, which does not show that the pathway is active here.

## Genes
- RpII140 (122407319): DNA-directed RNA polymerase II subunit RPB2 [K03010; EC 2.7.7.6]
- RpII215 (122410282): DNA-directed RNA polymerase II subunit RPB1 [K03006; EC 2.7.7.6]
- RpII33 (122409324): DNA-directed RNA polymerase II subunit RPB3 [K03011]
- Rpb11 (122409508): DNA-directed RNA polymerase II subunit RPB11 [K03008]
- Rpb7 (122410739): DNA-directed RNA polymerase II subunit RPB7 [K03015]
- 122413945: DNA-directed RNA polymerase II subunit RPB9-like [K03017]
- 122419483: DNA-directed RNA polymerase II subunit RPB9-like [K03017]
- Polr2M (122413449): uncharacterized protein LOC122413449 [K21987]
- RpIII128 (122405704): DNA-directed RNA polymerase III subunit RPC2 [K03021; EC 2.7.7.6]
- Polr3A (122416843): DNA-directed RNA polymerase III subunit RPC1 [K03018; EC 2.7.7.6]
- l(2)37Cg (122407112): probable DNA-directed RNA polymerases I and III subunit RPAC2 [K03020]
- Polr1C (122410723): DNA-directed RNA polymerases I and III subunit RPAC1 [K03027]
- Polr3C (122407194): DNA-directed RNA polymerase III subunit RPC3 isoform X1 [K03023]
- RpIIIC53 (122408984): DNA-directed RNA polymerase III subunit RPC4 [K03026]
- Polr3E (122413836): DNA-directed RNA polymerase III subunit RPC5 [K14721]
- Polr3F (122408650): DNA-directed RNA polymerase III subunit RPC6 isoform X1 [K03025]
- Polr3G (122414360): DNA-directed RNA polymerase III subunit RPC7-like [K03024]
- Polr3H (122419457): DNA-directed RNA polymerase III subunit RPC8 [K03022]
- crcp (122409570): DNA-directed RNA polymerase III subunit RPC9 isoform X1 [K25304]
- RpI135 (122411252): DNA-directed RNA polymerase I subunit RPA2 [K03002; EC 2.7.7.6]
- RpI1 (122412743): DNA-directed RNA polymerase I subunit RPA1 [K02999; EC 2.7.7.6]
- RpI12 (122411026): DNA-directed RNA polymerase I subunit RPA12 [K03000]
- 122411424: DNA-directed RNA polymerase I subunit RPA49-like [K03005]
- Rpb5 (122413471): DNA-directed RNA polymerases I, II, and III subunit RPABC1 [K03013]
- RpII18 (122409246): DNA-directed RNA polymerases I, II, and III subunit RPABC2 [K03014]
- Rpb8 (122409389): DNA-directed RNA polymerases I, II, and III subunit RPABC3 isoform X1 [K03016]

This pathway is RNA polymerase - Venturia canescens.
KEGG pathway vcan03020
Class: Genetic Information Processing > Transcription
